Organism: Capsella rubella

Inferred computationally, by protein orthology, from the curated rice pathway; names of forms and residue numbers follow that pathway's proteins.

Steps, following the curated links (steps without a link are placed after those that make their inputs):

Step 1: Expression of Hd1 under short day photoperiod
Outputs: Homologues of Hd1
Location: nucleoplasm
Where:
  Homologues of Hd1 = any of Carubv10001230m, Carubv10015501m, Carubv10001192m, Carubv10023746m, Carubv10001279m, Carubv10026653m
Followed by: step 2

Step 2: Expression of Ghd8 under short day photoperiod
Outputs: Homologues of Ghd8
Location: nucleoplasm
Activators (+): Homologues of Hd1
Where:
  Homologues of Ghd8 = any of Carubv10018752m, Carubv10024343m, Carubv10006827m

Step 3: Expression of Hd3a under short day photoperiod
Outputs: Homologues of Hd3a
Location: nucleoplasm
Activators (+): Hd1:HAL3
Inhibited by: Homologues of Hd1 | Ehd1:RR1 heterodimer
Where:
  Homologues of Hd3a = any of Carubv10021034m, Carubv10007441m
  Hd1:HAL3 = complex of Homologues of HAL3, Homologues of Hd1
  Homologues of HAL3 = any of Carubv10014631m, Carubv10010940m
  Ehd1:RR1 heterodimer = complex of phospho-Carubv10018465m, Ghost homologue of Phosphorylated RR1 at Asp-63
  phospho-Carubv10018465m: with phosphorylated residue

Step 4: Expression of MADS51 under short day photoperiod
Outputs: Carubv10012265m
Location: nucleoplasm

Step 5: Expression of Ehd1 under short day photoperiod
Outputs: Carubv10018465m
Location: nucleoplasm
Activators (+): Homologues of Ghd8 | Carubv10012265m | Carubv10020138m

Step 6: Phosphorylation of Ehd1
Carubv10018465m + ATP → phospho-Carubv10018465m + ADP
Location: nucleoplasm

Step 7: Homodimerization of phosphorylated Ehd1
2 phospho-Carubv10018465m → Ehd1 homodimer
Location: nucleoplasm
Where:
  Ehd1 homodimer = complex of 2 phospho-Carubv10018465m

Step 8: Expression of RFT1 under short day photoperiod
Outputs: Homologues of Hd3a
Location: nucleoplasm
Activators (+): Ehd1 homodimer

Members (16): Carubv10001192m, Carubv10001230m, Carubv10001279m, Carubv10006827m, Carubv10007441m, Carubv10010940m, Carubv10012265m, Carubv10014631m, Carubv10015501m, Carubv10018465m, Carubv10018752m, Carubv10020138m, Carubv10021034m, Carubv10023746m, Carubv10024343m, Carubv10026653m

Pathway: Short day regulated expression of florigens
Plant Reactome R-CRU-8934108; GO: inflorescence development (GO:0010229)

Parent pathway: Inflorescence development